Organism: Malus domestica
Source: MapMan bin assignment (PLAZA 5.0)

HRD1 E3 ligase complex (16):
MD00G1137800, MD01G1125800, MD01G1235300, MD02G1018200, MD02G1182900, MD04G1059900, MD06G1053000, MD06G1227600, MD07G1195500, MD07G1307700, MD07G1308100, MD10G1023400, MD11G1144800, MD14G1236800, MD15G1162200, MD16G1249500

Substrate extraction (8):
MD02G1068100, MD05G1343600, MD07G1249900, MD09G1017300, MD10G1138200, MD10G1318700, MD15G1199700, MD17G1018100

Substrate processing (6):
MD00G1177400, MD09G1060800, MD10G1082200, MD12G1238800, MD13G1130400, MD17G1056200

Delivery to (16):
MD02G1118900, MD03G1039600, MD05G1134300, MD05G1213200, MD05G1213500, MD09G1087400, MD09G1229800, MD10G1139400, MD11G1040100, MD12G1084200, MD13G1043000, MD15G1232900, MD16G1043900, MD17G1075700, MD17G1076200, MD17G1228500

MapMan bin: Protein homeostasis > ubiquitin-proteasome system > membrane-associated protein degradation > ER-associated protein degradation (ERAD)
Identifier: 19.2.4.2
Parent bin: Protein homeostasis > ubiquitin-proteasome system > membrane-associated protein degradation
Child terms with annotated genes: Protein homeostasis > ubiquitin-proteasome system > membrane-associated protein degradation > ER-associated protein degradation (ERAD) > HRD1 E3 ubiquitin ligase complex (16); Protein homeostasis > ubiquitin-proteasome system > membrane-associated protein degradation > ER-associated protein degradation (ERAD) > substrate extraction (8); Protein homeostasis > ubiquitin-proteasome system > membrane-associated protein degradation > ER-associated protein degradation (ERAD) > substrate processing (6); Protein homeostasis > ubiquitin-proteasome system > membrane-associated protein degradation > ER-associated protein degradation (ERAD) > delivery to proteasome (16)
